superpathway of L-lysine, L-threonine and L-methionine biosynthesis II

Organism: Humulus lupulus
Source: HopCyc enzyme list, placed on PMN pathways by enzyme name (computationally predicted pathway/genome database)

Identifier: PWY-724
Pathway class: Amino Acid Biosynthesis
Sub-pathways: L-lysine biosynthesis VI; L-homoserine biosynthesis; L-methionine biosynthesis II (plants); L-threonine biosynthesis
Evidence in the reference record: computational

Summary (from the reference record of this pathway):
Summary from MetaCyc: Unlike the microbial aspartate superpathway where O-succinyl-homoserine is the intermediate for methionine biosynthesis from homoserine whereas O-phospho-homoserine is the intermediate for threonine biosynthesis (see superpathway of L-lysine, L-threonine and L-methionine biosynthesis I), plants utilize O-phospho-homoserine for the synthesis of both methionine and threonine. Thus in the plant aspartate superpathway O-phospho-homoserine is the branching point for methione and threonine biosynthesis, whereas in the microbial super pathway homoserine is the branching point.

Reactions in order:
[L-homoserine biosynthesis]
1. L-aspartate + ATP => L-aspartyl-4-phosphate + ADP (EC 2.7.2.4; ASPARTATEKIN-RXN)
   enzyme: aspartate kinase, encoded by 005193F.G1, 001737F.G33, 001354F.G29, 001342F.G6, 004136F.G30
2. L-aspartyl-4-phosphate + NADPH + H+ <=> L-aspartate 4-semialdehyde + phosphate + NADP+ (EC 1.2.1.11; ASPARTATE-SEMIALDEHYDE-DEHYDROGENASE-RXN)
   enzyme: aspartate-semialdehyde dehydrogenase, encoded by 005973F.G8, 001262F.G10, 005973F.G3, 001262F.G30, 005973F.G19, 001262F.G1
3. L-aspartate 4-semialdehyde + NAD(P)H + H+ => L-homoserine + NAD(P)+ (EC 1.1.1.3; HOMOSERDEHYDROG-RXN)
   enzyme: homoserine dehydrogenase, encoded by 000412F.G35, 000195F.G4, 001342F.G6, 001342F.G7, 000412F.G37
[L-methionine biosynthesis II (plants)]
4. L-homoserine + ATP => H+ + O-phospho-L-homoserine + ADP (EC 2.7.1.39; HOMOSERKIN-RXN)
   enzyme: homoserine kinase, encoded by 000291F.G40
5. L-cysteine + O-phospho-L-homoserine => L-cystathionine + phosphate (EC 2.5.1.48; CYSPH-RXN)
   no enzyme is linked to this step in the database
6. L-cystathionine => 2-aminoprop-2-enoate + L-homocysteine (EC 4.4.1.8; RXN-15131)
   no enzyme is linked to this step in the database
7. 2-aminoprop-2-enoate => 2-iminopropanoate (RXN-15124; spontaneous)
8. 2-iminopropanoate + H2O => pyruvate + ammonium (EC 3.5.99.10; RXN-15127; spontaneous)
   enzyme: 2-iminopropanoate deaminase, encoded by 001514F.G19
9. 5-methyltetrahydropteroyl tri-L-glutamate + L-homocysteine => tetrahydropteroyl tri-L-glutamate + L-methionine (EC 2.1.1.14; HOMOCYSMET-RXN)
   enzyme: cobalamin-independent homocysteine transmethylase, encoded by 000195F.G26, 002901F.G24, 006183F.G1
   follows step 6
[L-lysine biosynthesis VI]
10. pyruvate + L-aspartate 4-semialdehyde => (2S,4S)-4-hydroxy-2,3,4,5-tetrahydrodipicolinate + H2O + H+ (EC 4.3.3.7; DIHYDRODIPICSYN-RXN)
   enzyme: 4-hydroxy-tetrahydrodipicolinate synthase, encoded by 010623F.G1, 003296F.G14, 002473F.G19
   follows step 2
11. (2S,4S)-4-hydroxy-2,3,4,5-tetrahydrodipicolinate + NAD(P)H + H+ => (S)-2,3,4,5-tetrahydrodipicolinate + NAD(P)+ + H2O (EC 1.17.1.8; RXN-14014)
   enzyme: 4-hydroxy-tetrahydrodipicolinate reductase, encoded by 004066F.G5, 001835F.G30, 001301F.G31
12. (S)-2,3,4,5-tetrahydrodipicolinate + L-glutamate + H2O + H+ <=> L,L-diaminopimelate + 2-oxoglutarate (EC 2.6.1.83; RXN-7737)
   enzyme: L,L-diaminopimelate aminotransferase, encoded by 005777F.G8, 001287F.G16, 002547F.G10, 005777F.G7, 002547F.G11
13. L,L-diaminopimelate => meso-diaminopimelate (EC 5.1.1.7; DIAMINOPIMEPIM-RXN)
   enzyme: diaminopimelate epimerase, encoded by 000645F.G54, 006648F.G8
14. meso-diaminopimelate + H+ => L-lysine + CO2 (EC 4.1.1.20; DIAMINOPIMDECARB-RXN)
   enzyme: diaminopimelate decarboxylase, encoded by 002249F.G10, 001485F.G16
[L-threonine biosynthesis]
15. O-phospho-L-homoserine + H2O => phosphate + L-threonine (EC 4.2.3.1; THRESYN-RXN)
   enzyme: threonine synthase, encoded by 002685F.G23
   follows step 4

Genes (36): 005193F.G1, 001737F.G33, 001354F.G29, 001342F.G6, 004136F.G30, 005973F.G8, 001262F.G10, 005973F.G3, 001262F.G30, 005973F.G19, 001262F.G1, 000412F.G35, 000195F.G4, 001342F.G7, 000412F.G37, 000291F.G40, 001514F.G19, 000195F.G26, 002901F.G24, 006183F.G1, 010623F.G1, 003296F.G14, 002473F.G19, 004066F.G5, 001835F.G30, 001301F.G31, 005777F.G8, 001287F.G16, 002547F.G10, 005777F.G7, 002547F.G11, 000645F.G54, 006648F.G8, 002249F.G10, 001485F.G16, 002685F.G23
